One subsystem of 2817477.3 (emmamglass/ProbioticsAndWomensHealth), a genome-scale metabolic model of Bacillus paramobilis: 15 reactions and 15 genes.
The model file names no subsystems; reactions are grouped by the subsystem or pathway that their identifiers have in BiGG, VMH, KEGG or MetaCyc, so a group may be only a fragment of its pathway.
Gene identifiers with a prefix, such as btm:MC28_3519, appear to be sequence matches in KEGG and can belong to other species.

1. RXN-6321, EC 2.1.2.10
   5-Formyltetrahydrofolate + H+ => 5-10-Methenyltetrahydrofolate + H2O  (cytosol)
   Genes: btm:MC28_3519

2. Methenyltetrahydrofolate Cyclohydrolase, EC 3.5.4.9
   H+ + 10-Formyltetrahydrofolate <=> H2O + 5-10-Methenyltetrahydrofolate  (cytosol)
   Genes: bcef:BcrFT9_03281 or pbk:Back11_04660

3. Methylenetetrahydrofolate Dehydrogenase (Nadp+), EC 1.5.1.5
   NADPH + 5-10-Methenyltetrahydrofolate <=> NADP + 5-10-Methylenetetrahydrofolate  (cytosol)
   Genes: bcef:BcrFT9_03281 or pbk:Back11_04660

4. 5-Methyltetrahydrofolate:Nad+ Oxidoreductase, EC 1.5.1.20
   5-10-Methylenetetrahydrofolate + NADH + H+ <=> 5-Methyltetrahydrofolate + NAD  (cytosol)
   Genes: sags:SaSA20_1663 or bbar:RHAL1_02630

5. 5,10-methylenetetrahydrofolate reductase (FADH)-(NADP), EC 1.5.1.20
   NADPH + H+ + 5-10-Methylenetetrahydrofolate <=> NADP + 5-Methyltetrahydrofolate  (cytosol)
   Genes: sags:SaSA20_1663 or bbar:RHAL1_02630

6. N2-Formyl-N1-(5-phospho-D-ribosyl)glycinamide formyltransferase, EC 2.1.2.2
   2 H+ + Tetrahydrofolate + N-Formyl-GAR <=> H2O + 5-10-Methenyltetrahydrofolate + GAR  (cytosol)
   Genes: bty:Btoyo_3011

7. 5-Formyltetrahydrofolate Cyclo-Ligase, EC 6.3.3.2
   ATP + 5-Formyltetrahydrofolate => ADP + Phosphate + 5-10-Methenyltetrahydrofolate  (cytosol)
   Genes: bcz:BCE33L4016

8. 10-Formyltetrahydrofolate:L-methionyl-tRNA N-formyltransferase, EC 2.1.2.9
   10-Formyltetrahydrofolate + L-Methionyl-tRNA <=> N-Formylmethionyl-tRNA + H+ + Tetrahydrofolate  (cytosol)
   Genes: eat:EAT1b_2867 or bwd:CT694_20805 or esi:Exig_1926

9. Formate--Tetrahydrofolate Ligase, EC 6.3.4.3
   ATP + Formate + Tetrahydrofolate <=> ADP + Phosphate + 10-Formyltetrahydrofolate  (cytosol)
   Genes: btl:BALH_1871 or asac:ATHSA_0965 or ban:BA_2107

10. 5,6,7,8-Tetrahydrofolate:Nadp+ Oxidoreductase, EC 1.5.1.3
   Folate + 2 NADPH + 2 H+ <=> 2 NADP + Tetrahydrofolate  (cytosol)
   Genes: bcer:BCK_23635 or tpt:Tpet_1150

11. 5,6,7,8-tetrahydrofolate:NADP+ oxidoreductase, EC 1.5.1.3
   NADP + Tetrahydrofolate <=> NADPH + H+ + Dihydrofolate  (cytosol)
   Genes: bcer:BCK_23635 or tpt:Tpet_1150

12. Dihydrofolate:NAD+ oxidoreductase, EC 1.5.1.3
   NAD + Dihydrofolate <=> NADH + H+ + Folate  (cytosol)
   Genes: bcer:BCK_23635 or tpt:Tpet_1150

13. 5,6,7,8-Tetrahydrofolate:NAD+ oxidoreductase, EC 1.5.1.3
   2 NAD + Tetrahydrofolate <=> 2 NADH + 2 H+ + Folate  (cytosol)
   Genes: bcer:BCK_23635 or tpt:Tpet_1150

14. Dihydrofolate:NADP+ oxidoreductase, EC 1.5.1.3
   NADP + Dihydrofolate <=> NADPH + H+ + Folate  (cytosol)
   Genes: bcer:BCK_23635 or tpt:Tpet_1150

15. 5,6,7,8-Tetrahydrofolate:NAD+ oxidoreductase, EC 1.5.1.3
   NADH + H+ + Dihydrofolate <=> NAD + Tetrahydrofolate  (cytosol)
   Genes: bcer:BCK_23635 or tpt:Tpet_1150

Genes: sags:SaSA20_1663, bbar:RHAL1_02630, btm:MC28_3519, eat:EAT1b_2867, bwd:CT694_20805, esi:Exig_1926, bcef:BcrFT9_03281, pbk:Back11_04660, btl:BALH_1871, asac:ATHSA_0965, ban:BA_2107, bcz:BCE33L4016, bcer:BCK_23635, tpt:Tpet_1150, bty:Btoyo_3011

Subsystem: One carbon pool by folate